Protein biosynthesis > ribosome biogenesis > large ribosomal subunit (LSU) > LSU proteome > component RPL35
Vaccinium macrocarpon, MapMan bin assignment (PLAZA 5.0)

Identifier: 17.1.2.1.35
Parent bin: Protein biosynthesis > ribosome biogenesis > large ribosomal subunit (LSU) > LSU proteome

Genes assigned to this bin (1):
- vmacro03122
